Upstream protein: Cycsl2
Organism: Rattus norvegicus (translated from human by orthology)
Modification: phosphorylation
Evidence: text mining, prediction, high-throughput screens or automatic expansion of pathway diagrams; not curated as such by hand; the effect may be indirect

Proteins and sites reported downstream:
1. Dnm1l: Ser617 [REACH; PMID 32339784]; Ser635 [REACH; PMID 32339784]